# Oxidative phosphorylation - Flagellimonas maritima
KEGG pathway spon00190
Organism: Flagellimonas maritima (Prokaryotes > Bacteria > Bacteroidota > Flagellimonas)
Derived from the reference map by orthology, which does not show that the pathway is active here.
Class: Metabolism > Energy metabolism

[Reactions]
- Succinate + Quinone => Fumarate + Hydroquinone. Quinone + Succinate <=> Hydroquinone + Fumarate (R02164, EC 1.3.5.1). Catalysed by succinate dehydrogenase flavoprotein subunit: sdhA (HME9304_01618); succinate dehydrogenase iron-sulfur subunit: sdhB (HME9304_01617); succinate dehydrogenase cytochrome b subunit: HME9304_01619.

[Other genes on the map]
- HME9304_02662: NADH dehydrogenase [K03885; EC 1.6.5.9]
- cyoE (HME9304_02139): Protoheme IX farnesyltransferase [K02257; EC 2.5.1.141]
- HME9304_02142: hypothetical protein [K02277; EC 7.1.1.9]
- coxC (HME9304_02140): Cytochrome-c oxidase [K02276; EC 7.1.1.9]
- HME9304_02141: Cytochrome-c oxidase [K02276; EC 7.1.1.9]
- coxA (HME9304_02114): Cytochrome-c oxidase [K02274; EC 7.1.1.9]
- coxB (HME9304_02113): Cytochrome-c oxidase [K02275; EC 7.1.1.9]
- HME9304_00404: hypothetical protein [K02259; EC 1.17.99.9]
- HME9304_02034: Cytochrome-c oxidase [K15862; EC 7.1.1.9]
- HME9304_02035: hypothetical protein [K00407]
- HME9304_02036: Cbb3-type cytochrome c oxidase subunit CcoP [K00406]
- atpA (HME9304_01583): H(+)-transporting two-sector ATPase [K02111; EC 7.1.2.2, 7.2.2.1]
- atpD (HME9304_01200): H(+)-transporting two-sector ATPase [K02112; EC 7.1.2.2, 7.2.2.1]
- HME9304_01584: ATP synthase gamma chain [K02115]
- HME9304_01582: ATP synthase subunit delta [K02113]
- HME9304_01199: ATP synthase epsilon chain [K02114]
- HME9304_01579: ATP synthase subunit [K02108]
- HME9304_01581: ATP synthase subunit [K02109]
- HME9304_01580: ATP synthase subunit [K02110]
- HME9304_02235: Inorganic diphosphatase [K01507; EC 3.6.1.1]
- HME9304_02700: Polyphosphate kinase [K00937; EC 2.7.4.1]
- HME9304_03202: Polyphosphate kinase [K00937; EC 2.7.4.1]

[Modules complete in this genome]
- Cytochrome c oxidase, cbb3-type (M00156)
- Cytochrome c oxidase, prokaryotes (M00155)
- F-type ATPase, prokaryotes and chloroplasts (M00157)
